Centrosome maturation

Organism: Canis familiaris
Source: Reactome R-CFA-380287

Inferred computationally, by protein orthology, from the curated human pathway; names of forms and residue numbers follow that pathway's proteins.

PMID: 17178454, 18437411

Parent pathway: G2/M Transition
Sub-pathways:
- Loss of proteins required for interphase microtubule organization from the centrosome
- Recruitment of mitotic centrosome proteins and complexes

Participating genes (sub-pathways included) (75): A0A8I3MHE3, A0A8I3RQM8, A0A8I3S0P8, ACTR1A, AKAP9, ALMS1, CCP110, CDK1, CDK11, CDK5RAP2, CENPJ, CEP131, CEP135, CEP152, CEP164, CEP250, CEP290, CEP41, CEP43, CEP57, CEP63, CEP70, CEP72, CEP76, CEP78, CETN2, CKAP5, CLASP1, CNTRL, CSNK1D, DCTN1, DCTN3, DYNC1H1, DYNC1I2, DYNLL1, HAUS1, HAUS2, HAUS5, HAUS6, HAUS7, HAUS8, HSP90AA1, LOC100856176, LOC119877429, LOC119877704, MAPRE1, MZT1, MZT2B, NDE1, NEDD1, NEK2, NINL, NME7, ODF2, OFD1, PAFAH1B1, PCM1, PCNT, PLK1, PLK4, PPP2R1A, PRKAR2B, SDCCAG8, SEH1L, SFI1, SSNA1, TUBA4A, TUBB, TUBB4A, TUBG1, TUBGCP3, TUBGCP4, TUBGCP5, TUBGCP6, YWHAE